# ABC transporters - Helicobacter gastrocanis
KEGG pathway hgs02010
Organism: Helicobacter gastrocanis (Prokaryotes > Bacteria > Campylobacterota > Helicobacter)
Derived from the reference map by orthology, which does not show that the pathway is active here.
Only part of this genome's gene assignments is listed here.
Class: Environmental Information Processing > Membrane transport

The ATP-binding cassette (ABC) transporters form one of the largest known protein families, and are widespread in bacteria, archaea, and eukaryotes. They couple ATP hydrolysis to active transport of a wide variety of substrates such as ions, sugars, lipids, sterols, peptides, proteins, and drugs. The structure of a prokaryotic ABC transporter usually consists of three components; typically two integral membrane proteins each having six transmembrane segments, two peripheral proteins that bind and hydrolyze ATP, and a periplasmic (or lipoprotein) substrate-binding protein. Many of the genes for the three components form operons as in fact observed in many bacterial and archaeal genomes. On the other hand, in a typical eukaryotic ABC transporter, the membrane spanning protein and the ATP-binding protein are fused, forming a multi-domain protein with the membrane-spanning domain (MSD) and the nucleotide-binding domain (NBD).

Interactions and regulation (reference wiring, genes placed by orthology):
- Molybdate is linked to modA (relation type not given).
- Lipoprotein is linked to lolC (relation type not given).
- Lipopolysaccharide is linked to lptB (relation type not given).
- Dipeptide/Heme/5-Aminolevulinate is linked to the complex of dppF_1 + dppD + dppC + dppB_1 + dppA_1 (relation type not given).
- Phospholipid is linked to the complex of NHP190003_13950 [mlaF] + NHP190003_13940 [mlaE] (relation type not given).

Genes:
- modA (NHP190003_02070): molybdate transport system substrate-binding protein [K02020]
- NHP190003_13950: ABC transporter ATP-binding protein [K02065]
- NHP190003_13940: ABC transporter permease [K02066]
- lptB (NHP190003_08390): lipopolysaccharide export system ATP-binding protein [K06861; EC 7.5.2.5]
- lolC (NHP190003_12660): lipoprotein-releasing system permease protein [K09808]
- ftsX (NHP190003_10040): cell division transport system permease protein [K09811]
- ftsE (NHP190003_10030): cell division transport system ATP-binding protein [K09812]
- dppA_1 (NHP190003_13240): dipeptide transport system substrate-binding protein [K12368]
- dppB_1 (NHP190003_13250): dipeptide transport system permease protein [K12369]
- dppC (NHP190003_13260): dipeptide transport system permease protein [K12370]
- dppD (NHP190003_13270): dipeptide transport system ATP-binding protein [K12371]
- dppF_1 (NHP190003_13280): dipeptide transport system ATP-binding protein [K12372]
- oppB (NHP190003_00510): microcin C transport system permease protein [K13894]
- oppC (NHP190003_15430): microcin C transport system permease protein [K13895]
- oppD (NHP190003_15440): microcin C transport system ATP-binding protein [K13896]
